# Benzoate degradation - Pseudomonas nanhaiensis
KEGG pathway pnn00362
Organism: Pseudomonas nanhaiensis (Prokaryotes > Bacteria > other Gammaproteobacteria > Halopseudomonas)
The steps and any description are KEGG's general ones. This genome's genes are matched to them by orthology.
Only part of this genome's gene assignments is listed here.
Class: Metabolism > Xenobiotics biodegradation and metabolism

Reactions
- 3-Oxoadipyl-CoA => Succinyl-CoA + Acetyl-CoA. Succinyl-CoA + Acetyl-CoA <=> CoA + 3-Oxoadipyl-CoA (R00829, EC 2.3.1.16). Catalysed by acetyl-CoA acyltransferase: fadA (KEM63_09125).
- 4-Hydroxybenzoyl-CoA => 4-Hydroxybenzoate. 4-Hydroxybenzoyl-CoA + H2O <=> 4-Hydroxybenzoate + CoA (R01301, EC 3.1.2.23). Catalysed by 4-hydroxybenzoyl-CoA thioesterase: ybgC (KEM63_11975).
- 3-Hydroxypimeloyl-CoA => 3-Oxopimeloyl-CoA. 3-Hydroxypimeloyl-CoA + NAD+ <=> 3-Oxopimeloyl-CoA + NADH + H+ (R05305, EC 1.1.1.35). Catalysed by 3-hydroxyacyl-CoA dehydrogenase / enoyl-CoA hydratase / 3-hydroxybutyryl-CoA epimerase / enoyl-CoA isomerase: fadB (KEM63_09130); 3-hydroxyacyl-CoA dehydrogenase: KEM63_16240.
- 3-Oxopimeloyl-CoA => Glutaryl-CoA. 3-Oxopimeloyl-CoA + CoA <=> Glutaryl-CoA + Acetyl-CoA (R05586, EC 2.3.1.16). Catalysed by acetyl-CoA acyltransferase: fadA.
- Glutaryl-CoA => Crotonoyl-CoA. Glutaryl-CoA + Electron-transferring flavoprotein <=> Crotonoyl-CoA + Reduced electron-transferring flavoprotein + CO2 (R02488, EC 1.3.8.6). Catalysed by glutaryl-CoA dehydrogenase: KEM63_02015.
- Crotonoyl-CoA => (S)-3-Hydroxybutanoyl-CoA. (S)-3-Hydroxybutanoyl-CoA <=> Crotonoyl-CoA + H2O (R03026, EC 4.2.1.17). Catalysed by 3-hydroxyacyl-CoA dehydrogenase / enoyl-CoA hydratase / 3-hydroxybutyryl-CoA epimerase / enoyl-CoA isomerase: fadB.
- (S)-3-Hydroxybutanoyl-CoA => Acetoacetyl-CoA. (S)-3-Hydroxybutanoyl-CoA + NADP+ <=> Acetoacetyl-CoA + NADPH + H+ (R01976, EC 1.1.1.157). Catalysed by 3-hydroxybutyryl-CoA dehydrogenase: KEM63_16205.
- Acetoacetyl-CoA => Acetyl-CoA. 2 Acetyl-CoA <=> CoA + Acetoacetyl-CoA (R00238, EC 2.3.1.16, 2.3.1.9). Catalysed by acetyl-CoA C-acetyltransferase: KEM63_02830, KEM63_05435, bktB (KEM63_08350), KEM63_14395; acetyl-CoA acyltransferase: fadA.
- Glutaconyl-1-CoA => Crotonoyl-CoA. Glutaconyl-1-CoA <=> Crotonoyl-CoA + CO2 (R03028, EC 1.3.8.6, 7.2.4.5). Catalysed by carboxybiotin decarboxylase: KEM63_11580.
